A KEGG organism pathway
Organism: Candidatus Syntrophocurvum alkaliphilum (Prokaryotes > Bacteria > Clostridia > Syntrophocurvum)
Genes are placed on KEGG's reference pathway by orthology. The organism may not use every step.

[Reaction sequence 1]
(1) L-Aspartate => Iminoaspartate. L-Aspartate + Oxygen <=> Iminoaspartate + Hydrogen peroxide (R00481, EC 1.4.3.16). Catalysed by L-aspartate oxidase: SYNTR_1911.
(2) Iminoaspartate => Quinolinate. Quinolinate + 2 H2O + Orthophosphate <=> Iminoaspartate + Glycerone phosphate (R04292, EC 2.5.1.72). Catalysed by quinolinate synthase: SYNTR_1912, SYNTR_0319.
(3) Quinolinate => Nicotinate D-ribonucleotide. Nicotinate D-ribonucleotide + Diphosphate + CO2 <=> Quinolinate + 5-Phospho-alpha-D-ribose 1-diphosphate (R03348, EC 2.4.2.19). Catalysed by nicotinate-nucleotide pyrophosphorylase (carboxylating): SYNTR_1910.
(4) Nicotinate D-ribonucleotide <=> Deamino-NAD+. ATP + Nicotinate D-ribonucleotide <=> Diphosphate + Deamino-NAD+ (R03005, EC 2.7.7.18). Catalysed by nicotinate-nucleotide adenylyltransferase: SYNTR_1434.
(5) Deamino-NAD+ => NAD+. ATP + Deamino-NAD+ + Ammonia <=> AMP + Diphosphate + NAD+ (R00189, EC 6.3.1.5). Catalysed by NAD+ synthase: SYNTR_1327.

[Further reactions]
  Nicotinate D-ribonucleotide => Nicotinate D-ribonucleoside. Nicotinate D-ribonucleotide + H2O <=> Nicotinate D-ribonucleoside + Orthophosphate (R03346, EC 3.1.3.5). Catalysed by 5'/3'-nucleotidase: SYNTR_0686.
  Deamino-NAD+ => Nicotinate D-ribonucleotide. Deamino-NAD+ + H2O <=> AMP + Nicotinate D-ribonucleotide (R03004, EC 3.6.1.9). Catalysed by nucleoside triphosphate diphosphatase: SYNTR_1934.
  NAD+ => Nicotinamide D-ribonucleotide. NAD+ + H2O <=> AMP + Nicotinamide D-ribonucleotide (R00103, EC 3.6.1.9). Catalysed by nucleoside triphosphate diphosphatase: SYNTR_1934.
  Nicotinamide D-ribonucleotide <=> NAD+. ATP + Nicotinamide D-ribonucleotide <=> Diphosphate + NAD+ (R00137, EC 2.7.7.18). Catalysed by nicotinate-nucleotide adenylyltransferase: SYNTR_1434.
  NAD+ => NADP+. ATP + NAD+ <=> ADP + NADP+ (R00104, EC 2.7.1.23). Catalysed by NAD+ kinase: SYNTR_0378.
  NAD+ => Nicotinamide. NAD+ + Histone N6-acetyl-L-lysine + H2O <=> Nicotinamide + Histone-L-lysine + O-Acetyl-ADP-ribose + H+ (R10633, EC 2.3.1.286). Catalysed by NAD-dependent protein deacetylase/lipoamidase: SYNTR_1806.
  NAD+ => Nicotinamide. NAD+ + Protein N6-acetyl-L-lysine + H2O <=> Nicotinamide + Protein lysine + O-Acetyl-ADP-ribose + H+ (R10634, EC 2.3.1.286). Catalysed by NAD-dependent protein deacetylase/lipoamidase: SYNTR_1806.
  Nicotinamide D-ribonucleotide => Nicotinamide-beta-riboside. Nicotinamide D-ribonucleotide + H2O <=> Nicotinamide-beta-riboside + Orthophosphate (R02323, EC 3.1.3.5). Catalysed by 5'/3'-nucleotidase: SYNTR_0686.

The pathway described above: Nicotinate and nicotinamide metabolism - Candidatus Syntrophocurvum alkaliphilum
KEGG pathway salq00760
Class: Metabolism > Metabolism of cofactors and vitamins

[Modules complete in this genome]
  NAD biosynthesis, aspartate => quinolinate => NAD (M00115)
